A KEGG organism pathway
Organism: Anaeromyxobacter paludicola (Prokaryotes > Bacteria > Myxococcota > Anaeromyxobacter)
Genes are placed on KEGG's reference pathway by orthology. The organism may not use every step.

## Reaction sequence 1
(1) D-Glucose 1-phosphate => dTDP-glucose. dTTP + D-Glucose 1-phosphate <=> Diphosphate + dTDP-glucose (R02328, EC 2.7.7.24). Catalysed by glucose-1-phosphate thymidylyltransferase: rfbA (AMPC_02980).
(2) dTDP-glucose => dTDP-4-oxo-6-deoxy-D-glucose. dTDP-glucose <=> dTDP-4-oxo-6-deoxy-D-glucose + H2O (R06513, EC 4.2.1.46). Catalysed by dTDP-glucose 4,6-dehydratase: AMPC_02790, AMPC_03000, AMPC_05830.
(3) dTDP-4-oxo-6-deoxy-D-glucose <=> dTDP-4-dehydro-beta-L-rhamnose (R06514, EC 5.1.3.13). Catalysed by dTDP-4-dehydrorhamnose 3,5-epimerase: AMPC_02990.
(4) dTDP-4-dehydro-beta-L-rhamnose => dTDP-L-rhamnose. dTDP-L-rhamnose + NADP+ <=> dTDP-4-dehydro-beta-L-rhamnose + NADPH + H+ (R02777, EC 1.1.1.133). Catalysed by dTDP-4-dehydrorhamnose reductase: rfbD (AMPC_03010).

## Further reactions
- dTDP-6-deoxy-beta-L-talose <=> dTDP-L-rhamnose (R10279, EC 5.1.3.25). Catalysed by dTDP-L-rhamnose 4-epimerase: AMPC_05960.

## Compounds on the reference map, across all species
D-Glucose 1-phosphate; dTDP-4-dehydro-beta-L-rhamnose; dTDP-glucose; dTDP-6-deoxy-beta-L-talose; dTDP-L-rhamnose; dTDP-4-amino-4,6-dideoxy-D-glucose; dTDP-D-glucuronate; dTDP-3,4-dioxo-2,6-dideoxy-D-glucose; dTDP-D-fucose; dTDP-4-dimethylamino-4,6-dideoxy-5-C-methyl-D-allose; dTDP-4-oxo-5-C-methyl-L-rhamnose; dTDP-4-amino-4,6-dideoxy-5-C-methyl-D-allose; dTDP-4-oxo-6-deoxy-D-glucose; dTDP-3-oxo-6-deoxy-D-glucose; dTDP-3-oxo-4,6-dideoxy-D-glucose; dTDP-3-amino-3,4,6-trideoxy-D-glucose; dTDP-D-desosamine; dTDP-6-deoxy-D-allose; dTDP-3-methyl-4-oxo-2,6-dideoxy-L-allose; dTDP-L-mycarose; Maltol; dTDP-L-megosamine; dTDP-L-olivose; dTDP-L-oleandrose; dTDP-4-oxo-2,6-dideoxy-D-glucose; dTDP-3-amino-3,6-dideoxy-D-glucose; dTDP-4-oxo-6-deoxy-D-allose; dTDP-4-oxo-2,6-dideoxy-L-mannose; dTDP-4-oxo-2,6-dideoxy-D-allose; dTDP-D-mycaminose; dTDP-3-amino-2,3,6-trideoxy-4-keto-D-glucose; dTDP-5-dimethyl-L-lyxose; dTDP-3-oxo-2,6-dideoxy-D-glucose; dTDP-2,6-dideoxy-D-kanosamine; dTDP-D-angolosamine; dTDP-4-oxo-2,3,6-trideoxy-D-glucose; dTDP-4-amino-2,3,4,6-tetradeoxy-D-glucose; dTDP-D-forosamine; dTDP-3-methyl-4-oxo-2,6-dideoxy-D-glucose; dTDP-3-amino-3,6-dideoxy-alpha-D-galactopyranose; dTDP-3-dimethylamino-3,6-dideoxy-alpha-D-galactopyranose; dTDP-3-dehydro-6-deoxy-alpha-D-galactopyranose; dTDP-3-acetamido-3,6-dideoxy-alpha-D-galactopyranose; dTDP-alpha-D-fucofuranose; dTDP-3-O-methyl-4-oxo-2,6-dideoxy-L-mannose; dTDP-3-N,N-dimethylamino-2,3,6-trideoxy-4-keto-D-glucose; dTDP-3-N,N-dimethylamino-4-oxo-2,3,6-trideoxy-L-allose; dTDP-4-hydroxyamino-4,6-dideoxy-alpha-D-glucose; dTDP-4-deoxy-4-thio-alpha-D-digitoxose; dTDP-3-O-methyl-beta-L-rhamnose; dTDP-4-oxo-alpha-D-xylose; dTDP-4-oxo-2-deoxy-alpha-D-pentos-2-ene; dTDP-4-oxo-2-deoxy-beta-L-xylose; dTDP-4-amino-2,4-dideoxy-beta-L-xylose; dTDP-4-methylamino-2,4-dideoxy-beta-L-xylose; dTDP-4-ethylamino-3-O-methyl-2,4-dideoxy-L-threo-pentopyranose; dTDP-3-methyl-4-oxo-alpha-D-ribopyranose; dTDP-madurosamine

Name of this pathway: Polyketide sugar unit biosynthesis - Anaeromyxobacter paludicola
KEGG pathway apau00523
Class: Metabolism > Metabolism of terpenoids and polyketides

## Modules complete in this genome
- dTDP-L-Rha biosynthesis, Glc-1P => dTDP-L-Rha (M00793)

## Related pathways
- Novobiocin biosynthesis; Amino sugar and nucleotide sugar metabolism; Streptomycin biosynthesis
